A KEGG organism pathway
Organism: Penicillium psychrofluorescens (Eukaryotes > Fungi > Ascomycetes > Eurotiomycetes)
Projected from a reference pathway through KEGG orthologs, so not all of it need apply to this organism.
Only part of this genome's gene assignments is listed here.

Genes
- PFLUO_LOCUS5704 (300791679): DNA replication licensing factor MCM5 [K02209; EC 5.6.2.3]
- PFLUO_LOCUS3793 (300789556): DNA replication licensing factor MCM7 [K02210; EC 5.6.2.3]
- PFLUO_LOCUS9516 (300795914): DNA replication licensing factor MCM4 [K02212; EC 5.6.2.3]
- PFLUO_LOCUS8650 (300794952): serine/threonine-protein kinase CHEK1 [K02216; EC 2.7.11.1]
- PFLUO_LOCUS7531 (300793709): DNA polymerase delta subunit 1 [K02327; EC 2.7.7.7]
- PFLUO_LOCUS2125 (300787704): DNA replication licensing factor MCM2 [K02540; EC 5.6.2.3]
- PFLUO_LOCUS7013 (300793134): DNA replication licensing factor MCM3 [K02541; EC 5.6.2.3]
- PFLUO_LOCUS4807 (300790683): DNA replication licensing factor MCM6 [K02542; EC 5.6.2.3]
- PFLUO_LOCUS8878 (300795204): cell cycle checkpoint protein [K02830; EC 3.1.11.2]
- PFLUO_LOCUS6944 (300793056): DNA topoisomerase III [K03165; EC 5.6.2.1]
- PFLUO_LOCUS7518 (300793694): DNA polymerase delta subunit 3 [K03504]
- PFLUO_LOCUS7415 (300793580): DNA polymerase delta subunit 4 [K03505]
- PFLUO_LOCUS5306 (300791237): DNA repair protein RAD51 [K04482]
- atmA (300790888): serine-protein kinase ATM [K04728; EC 2.7.11.1]
- atrA (300789315): serine/threonine-protein kinase ATR [K06640; EC 2.7.11.1]
- PFLUO_LOCUS4214 (300790025): cell cycle checkpoint protein [K06662]
- PFLUO_LOCUS9199 (300795561): replication factor A1 [K07466]
- PFLUO_LOCUS5181 (300791098): DNA mismatch repair protein MLH1 [K08734]
- PFLUO_LOCUS7984 (300794211): DNA mismatch repair protein MSH6 [K08737]
- PFLUO_LOCUS1741 (300787277): crossover junction endonuclease MUS81 [K08991; EC 3.1.22.-]
- PFLUO_LOCUS3279 (300788985): ubiquitin-conjugating enzyme E2 N [K10580; EC 2.3.2.23]
- rad18 (300793695): E3 ubiquitin-protein ligase RAD18 [K10627; EC 2.3.2.27]
- PFLUO_LOCUS8942 (300795276): ubiquitin-conjugating enzyme E2 variant [K10704]
- PFLUO_LOCUS8955 (300795290): DNA replication ATP-dependent helicase/nuclease Dna2 [K10742; EC 5.6.2.3, 3.1.-.-]
- PFLUO_LOCUS9509 (300795906): DNA ligase 1 [K10747; EC 6.5.1.1, 6.5.1.6, 6.5.1.7]
- PFLUO_LOCUS8714 (300795023): DNA repair and recombination protein RAD54 and RAD54-like protein [K10875; EC 5.6.2.-]
- PFLUO_LOCUS1172 (300786645): DNA repair and recombination protein RAD54B [K10877; EC 5.6.2.-]
- PFLUO_LOCUS5314 (300791246): 26 proteasome complex subunit DSS1 [K10881]
- PFLUO_LOCUS2792 (300788444): HUS1 checkpoint protein [K10903]
- PFLUO_LOCUS3837 (300789605): cell cycle checkpoint control protein RAD9A [K10994; EC 3.1.11.2]
- htz1 (300791737): histone H2A [K11251]
- PFLUO_LOCUS841 (300794685): histone H2A [K11251]
- PFLUO_LOCUS7500 (300793675): sister chromatid cohesion protein PDS5 [K11267]
- PFLUO_LOCUS753 (300793707): histone H1/5 [K11275]
- PFLUO_LOCUS1677 (300787205): holliday junction resolvase GEN1/YEN1 [K15338; EC 3.1.-.-]
- PFLUO_LOCUS8725 (300795035): uncharacterized protein [K22766; EC 5.6.2.-]
- PFLUO_LOCUS3245 (300788948): structural maintenance of chromosomes protein 5 [K22803]

Name of this pathway: Homologous recombination - Penicillium psychrofluorescens
KEGG pathway ppsf03440
Class: Genetic Information Processing > Replication and repair

Homologous recombination (HR) is essential for the accurate repair of DNA double-strand breaks (DSBs), potentially lethal lesions. HR takes place in the late S-G2 phase of the cell cycle and involves the generation of a single-stranded region of DNA, followed by strand invasion, formation of a Holliday junction, DNA synthesis using the intact strand as a template, branch migration and resolution. It is investigated that RecA/Rad51 family proteins play a central role. The breast cancer susceptibility protein Brca2 and the RecQ helicase BLM (Bloom syndrome mutated) are tumor suppressors that maintain genome integrity, at least in part, through HR.
